Organism: Escherichia coli O127:H6 str. E2348/69
Category: Metabolite Pathway / Metabolic
Propagated by homology from SMP0002070

Description
The enzymes involved in the decarboxylation of succinate to propionate are encoded in the Escherichia coli operon. A CoA transferase reaction is catalyzed by YgfH with succinyl CoA and propionyl CoA donating and succinate and propionate accepting. Sbm, sleeping beauty mutase or methylmalonyl-CoA mutase, is an apoenzyme that is activated by binding of adenosylcobalamin. Sbm catalyzes the methylmalonyl CoA mutase reaction. The metabolic function if this pathway is still unknown.

Reactions among these elements
1. R-Methylmalonyl-CoA + Hydrogen Ion => Propionyl-CoA + Carbon dioxide; enzyme: methylmalonyl-CoA decarboxylase

Compounds and other labels in the diagram
Adenosylcobalamin; Carbon dioxide; Hydrogen Ion; Propionic acid; Propionyl-CoA; R-Methylmalonyl-CoA; Succinic acid; Succinyl-CoA

References
PMID 1355087, PMID 18950999, PMID 9278503, PMID 16738553, PMID 10769117

Pathway: Conversion of Succinate to Propanoate (SMP0348421)